# Ubiquinone and other terpenoid-quinone biosynthesis - Alicyclobacillus dauci
KEGG pathway adau00130
Organism: Alicyclobacillus dauci (Prokaryotes > Bacteria > Bacilli > Alicyclobacillus)
The steps and any description are KEGG's general ones. This genome's genes are matched to them by orthology.
Class: Metabolism > Metabolism of cofactors and vitamins

Ubiquinone (UQ), also called coenzyme Q, and plastoquinone (PQ) are electron carriers in oxidative phosphorylation and photosynthesis, respectively. The quinoid nucleus of ubiquinone is derived from the shikimate pathway; 4-hydroxybenzoate is directly formed from chorismate in bacteria, while it can be formed from either chorismate or tyrosine in yeast. The following biosynthesis of terpenoid moiety involves reactions of prenylation, decarboxylation, and three hydroxylations alternating with three methylations. The order of these reactions are somewhat different between bacteria and yeast. Phylloquinone (vitamin K1), menaquinone (vitamin K2), and tocopherol (vitamin E) are fat-soluble vitamins. Phylloquinone is a compound present in all photosynthetic plants serving as a cofactor for photosystem I-mediated electron transport. Menaquinone is an obligatory component of the electron-transfer pathway in bacteria.

[Menaquinone biosynthesis, chorismate (+ polyprenyl-PP) => menaquinol (module M00116, partly present)]
Step 1: Chorismate <=> Isochorismate. Reaction R01717. No gene is listed for this step.
Step 2: Isochorismate => 2-Succinyl-5-enolpyruvyl-6-hydroxy-3-cyclohexene-1-carboxylate. Reaction R08165. No gene is listed for this step.
Step 3: 2-Succinyl-5-enolpyruvyl-6-hydroxy-3-cyclohexene-1-carboxylate => (1R,6R)-6-Hydroxy-2-succinylcyclohexa-2,4-diene-1-carboxylate. 2-Succinyl-5-enolpyruvyl-6-hydroxy-3-cyclohexene-1-carboxylate <=> (1R,6R)-6-Hydroxy-2-succinylcyclohexa-2,4-diene-1-carboxylate + Pyruvate (R08166, EC 4.2.99.20). Catalysed by 2-succinyl-6-hydroxy-2,4-cyclohexadiene-1-carboxylate synthase: menH (NZD86_10100).
Step 4: (1R,6R)-6-Hydroxy-2-succinylcyclohexa-2,4-diene-1-carboxylate => 2-Succinylbenzoate. 2-Succinylbenzoate + H2O <=> (1R,6R)-6-Hydroxy-2-succinylcyclohexa-2,4-diene-1-carboxylate (R04031, EC 4.2.1.113). Catalysed by o-succinylbenzoate synthase: menC (NZD86_05745), menC (NZD86_20780).
Step 5: 2-Succinylbenzoate => 2-Succinylbenzoyl-CoA. ATP + 2-Succinylbenzoate + CoA <=> AMP + Diphosphate + 2-Succinylbenzoyl-CoA (R04030, EC 6.2.1.26). Catalysed by o-succinylbenzoate---CoA ligase: NZD86_10085.
Step 6: 2-Succinylbenzoyl-CoA <=> 1,4-Dihydroxy-2-naphthoyl-CoA. 2-Succinylbenzoyl-CoA <=> 1,4-Dihydroxy-2-naphthoyl-CoA + H2O (R07263, EC 4.1.3.36). Catalysed by naphthoate synthase: menB (NZD86_10080), menB (NZD86_19035).
Step 7: 1,4-Dihydroxy-2-naphthoyl-CoA => 1,4-Dihydroxy-2-naphthoate. 1,4-Dihydroxy-2-naphthoyl-CoA + H2O <=> 1,4-Dihydroxy-2-naphthoate + CoA (R07262, EC 3.1.2.28). Catalysed by 1,4-dihydroxy-2-naphthoyl-CoA hydrolase: NZD86_15925.
Step 8: 1,4-Dihydroxy-2-naphthoate + all-trans-Polyprenyl diphosphate => Demethylmenaquinol. all-trans-Polyprenyl diphosphate + 1,4-Dihydroxy-2-naphthoate <=> Demethylmenaquinol + Diphosphate + CO2 (R10757, EC 2.5.1.74). Catalysed by 1,4-dihydroxy-2-naphthoate polyprenyltransferase: NZD86_10075.
Step 9: Demethylmenaquinol => Menaquinol. Demethylmenaquinol + S-Adenosyl-L-methionine <=> Menaquinol + S-Adenosyl-L-homocysteine (R09736, EC 2.1.1.163). Catalysed by demethylmenaquinone methyltransferase / 2-methoxy-6-polyprenyl-1,4-benzoquinol methylase: NZD86_12285.

[Further reactions]
- 2-Methoxy-6-all-trans-polyprenyl-1,4-benzoquinol => 5-Methoxy-2-methyl-3-(all-trans-polyprenyl)benzene-1,4-diol. S-Adenosyl-L-methionine + 2-Methoxy-6-all-trans-polyprenyl-1,4-benzoquinol <=> S-Adenosyl-L-homocysteine + 5-Methoxy-2-methyl-3-(all-trans-polyprenyl)benzene-1,4-diol (R09737, EC 2.1.1.201). Catalysed by demethylmenaquinone methyltransferase / 2-methoxy-6-polyprenyl-1,4-benzoquinol methylase: NZD86_12285.
- 4-Hydroxy-3-polyprenylbenzoate => 2-Polyprenylphenol. 2-Polyprenylphenol + CO2 <=> 4-Hydroxy-3-polyprenylbenzoate (R04985, EC 4.1.1.98). Catalysed by flavin prenyltransferase: NZD86_00420, NZD86_05805, NZD86_15415.
- Phylloquinone => Phylloquinol. Phylloquinone + NADH + H+ <=> Phylloquinol + NAD+ (R03816, EC 1.6.5.2). Catalysed by NAD(P)H dehydrogenase (quinone): NZD86_23555; NAD(P)H dehydrogenase (quinone): wrbA (NZD86_03330), wrbA (NZD86_16930).
- Menaquinone => Menaquinol. Menaquinone + H+ + NADH <=> Menaquinol + NAD+ (R02964, EC 1.6.5.2). Catalysed by NAD(P)H dehydrogenase (quinone): NZD86_23555; NAD(P)H dehydrogenase (quinone): wrbA.
- 2-Polyprenyl-6-methoxy-1,4-benzoquinone + S-Adenosyl-L-methionine <=> 2-Polyprenyl-3-methyl-6-methoxy-1,4-benzoquinone + S-Adenosyl-L-homocysteine (R08774). Catalysed by demethylmenaquinone methyltransferase / 2-methoxy-6-polyprenyl-1,4-benzoquinol methylase: NZD86_12285.

[Compounds on the reference map, across all species]
L-Tyrosine; 4-Hydroxybenzoate; p-Coumaroyl-CoA; Chorismate; Geranyl diphosphate; Geranylgeranyl diphosphate; Ubiquinol; trans-Cinnamate; Homogentisate; 4-Coumarate; Menaquinone; Isochorismate; 3-(4-Hydroxyphenyl)pyruvate; Phylloquinone; alpha-Tocopherol; gamma-Tocopherol; 2-Succinylbenzoate; 4-Hydroxybenzoyl-CoA; 2-Succinylbenzoyl-CoA; Phylloquinol; 1,4-Dihydroxy-2-naphthoate; (R)-3-(4-Hydroxyphenyl)lactate; 4-(beta-D-Glucosyloxy)benzoate; all-trans-Nonaprenyl diphosphate; Phytyl diphosphate; 2-Polyprenylphenol; (1R,6R)-6-Hydroxy-2-succinylcyclohexa-2,4-diene-1-carboxylate; Menaquinol; all-trans-Polyprenyl diphosphate; 4-Hydroxy-3-polyprenylbenzoate; Vitamin K1 epoxide; Spirodilactone; Geranylhydroquinone; 2-Phytyl-1,4-naphthoquinone; delta-Tocopherol; beta-Tocopherol; alpha-Tocotrienol; beta-Tocotrienol; gamma-Tocotrienol; delta-Tocotrienol; 1,4-Dihydroxy-2-naphthoyl-CoA; 2-Methyl-6-phytylquinol; 2,3-Dimethyl-5-phytylquinol; 2-Succinyl-5-enolpyruvyl-6-hydroxy-3-cyclohexene-1-carboxylate; Plastoquinol-9; Futalosine; Dehypoxanthine futalosine; Cyclic dehypoxanthine futalosine; 1,4-Dihydroxy-6-naphthoate; Shikonin; 2-Polyprenyl-6-hydroxyphenol; 2-Polyprenyl-6-methoxyphenol; 3,4-Dihydroxy-5-polyprenylbenzoate; 3-Methoxy-4-hydroxy-5-polyprenylbenzoate; 2-Methyl-6-solanyl-1,4-benzoquinol; Geranyl-hydroxybenzoate; 3''-Hydroxy-geranylhydroquinone; Deoxyshikonin; Dihydroechinofuran; Dihydroshikonofuran; Demethylmenaquinol; 2-Methoxy-6-all-trans-polyprenyl-1,4-benzoquinol; 5-Methoxy-2-methyl-3-(all-trans-polyprenyl)benzene-1,4-diol; 2,3-Epoxymenaquinone; 6-Geranylgeranyl-2-methylbenzene-1,4-diol; 6-Geranylgeranyl-2,3-dimethylbenzene-1,4-diol; 3-[(1-Carboxyvinyl)oxy]benzoate; 6-Amino-6-deoxyfutalosine; Demethylphylloquinol; 3-Demethylubiquinol; 2-Carboxy-1,4-naphthoquinone

[Related pathways]
- Oxidative phosphorylation; Phenylalanine, tyrosine and tryptophan biosynthesis; Terpenoid backbone biosynthesis
